Protein biosynthesis > ribosome biogenesis > large ribosomal subunit (LSU) > LSU processome > 60S ribosomal subunit cytoplasmic maturation > ribosome assembly factor (eIF6)
Oryza alta, MapMan bin assignment (PLAZA 5.0)

Identifier: 17.1.2.2.3.8
Parent bin: Protein biosynthesis > ribosome biogenesis > large ribosomal subunit (LSU) > LSU processome > 60S ribosomal subunit cytoplasmic maturation

Genes assigned to this bin (4):
- GWHGAZTO045274
- GWHGAZTO092777
- GWHGAZTO040081
- GWHGAZTO054488
